Sphingobacterium faecium WB1

Carbohydrate-active enzymes of this genome, by CAZy family (locus or protein name [GenBank protein]).
Taxonomy ID: 34087
Lineage: cellular organisms; Bacteria; Pseudomonadati; FCB group; Bacteroidota/Chlorobiota group; Bacteroidota; Sphingobacteriia; Sphingobacteriales; Sphingobacteriaceae; Sphingobacterium
Glycoside Hydrolases (GH) in 127 proteins; GlycosylTransferases (GT) in 58 proteins; Polysaccharide Lyases (PL) in 3 proteins; Carbohydrate Esterases (CE) in 16 proteins; Carbohydrate-Binding Modules (CBM) in 23 proteins

GH1
  MUK51_03050 [UXD70271.1]
  MUK51_06260 [UXD70893.1]
GH2
  MUK51_19790 [UXD69407.1]
  MUK51_00105 [UXD69708.1]
  MUK51_14425 [UXD68403.1]
  MUK51_03490 [UXD71738.1]
  MUK51_16395 [UXD68765.1]
  MUK51_19865 [UXD69420.1]
  MUK51_02635 [UXD70190.1]
GH2+CBM32
  MUK51_15890 [UXD68674.1]
GH3
  MUK51_19080 [UXD69273.1]
  MUK51_07965 (BglX) [UXD71219.1]
  MUK51_15600 [UXD68621.1]
GH9
  MUK51_20560 [UXD69556.1]
GH10
  MUK51_09215 [UXD71460.1]
GH10+GH10
  MUK51_09175 [UXD71452.1]
GH13
  MUK51_14645 [UXD68446.1]
GH15
  MUK51_08090 [UXD71244.1]
GH16
  MUK51_03260 (fragment) [UXD70313.1]
  MUK51_13950 [UXD68309.1]
  MUK51_08520 [UXD71326.1]
GH16+CBM16
  MUK51_03265 (fragment) [UXD70314.1]
GH16+GH43
  MUK51_20015 [UXD69449.1]
GH19
  MUK51_10895 (fragment) [UXD67738.1]
GH20
  MUK51_17595 [UXD68998.1]
  MUK51_17775 [UXD69034.1]
  MUK51_15645 [UXD68630.1]
  MUK51_08535 [UXD71329.1]
  MUK51_07840 [UXD71194.1]
  MUK51_16015 [UXD68699.1]
  MUK51_00695 [UXD69819.1]
GH23
  MUK51_00945 [UXD69863.1]
GH23+CBM50+CBM50
  MUK51_01355 [UXD69942.1]
GH24
  MUK51_01535 [UXD69977.1]
GH25
  MUK51_13155 [UXD68163.1]
GH26
  MUK51_12135 [UXD67971.1]
  MUK51_02670 [UXD70197.1]
GH28
  MUK51_00110 [UXD69709.1]
  MUK51_17365 [UXD68954.1]
GH29
  MUK51_02070 (fragment) [UXD70081.1]
  MUK51_07835 [UXD71193.1]
  MUK51_15630 [UXD68627.1]
  MUK51_04790 [UXD70603.1]
  MUK51_07860 [UXD71198.1]
  MUK51_15590 [UXD68619.1]
  MUK51_07735 [UXD71175.1]
  MUK51_03370 [UXD70334.1]
  MUK51_19620 [UXD69374.1]
GH29+CBM32
  MUK51_21050 [UXD69650.1]
  MUK51_03385 [UXD70337.1]
GH29+CBMnc
  MUK51_02075 (fragment) [UXD70082.1]
GH30
  MUK51_20285 [UXD69503.1]
GH31
  MUK51_14450 [UXD68408.1]
  MUK51_11750 [UXD67901.1]
GH31+CBM32
  MUK51_12900 [UXD68114.1]
GH32
  MUK51_02025 [UXD70072.1]
GH33
  MUK51_15595 [UXD68620.1]
  MUK51_17780 [UXD69035.1]
GH43
  MUK51_07500 [UXD71128.1]
  MUK51_09235 [UXD71464.1]
  MUK51_00100 [UXD69707.1]
  MUK51_07495 [UXD71127.1]
  MUK51_03495 [UXD70358.1]
  MUK51_20010 [UXD69448.1]
  MUK51_09210 [UXD71459.1]
  MUK51_06470 [UXD70933.1]
GH43+CBM32
  MUK51_20070 [UXD69460.1]
GH43+CBM6
  MUK51_09225 [UXD71462.1]
  MUK51_11835 [UXD67916.1]
GH43+CBM91
  MUK51_09230 [UXD71463.1]
  MUK51_09200 [UXD71457.1]
  MUK51_14430 [UXD68404.1]
GH43+GH43
  MUK51_02630 [UXD70189.1]
  MUK51_06475 [UXD70934.1]
GH51
  MUK51_06460 [UXD70931.1]
  MUK51_06465 [UXD70932.1]
GH53
  MUK51_12055 [UXD67955.1]
GH65
  MUK51_14635 [UXD68444.1]
GH67
  MUK51_09205 [UXD71458.1]
GH73
  MUK51_18220 [UXD69118.1]
GH73+CBM50
  MUK51_18225 [UXD69119.1]
GH76
  MUK51_03445 [UXD70349.1]
  MUK51_21135 [UXD69667.1]
GH78
  MUK51_02395 [UXD70145.1]
GH84
  MUK51_00270 [UXD69735.1]
  MUK51_17555 [UXD68991.1]
GH88
  MUK51_16610 [UXD68805.1]
  MUK51_16635 [UXD71778.1]
GH92
  MUK51_15550 [UXD68611.1]
  MUK51_20265 [UXD69499.1]
  MUK51_09345 [UXD71486.1]
  MUK51_20235 [UXD69493.1]
  MUK51_10050 [UXD71617.1]
  MUK51_02595 (fragment) [UXD70183.1]
  MUK51_20225 [UXD69491.1]
GH95
  MUK51_21055 [UXD69651.1]
  MUK51_09255 [UXD71468.1]
GH97
  MUK51_06480 [UXD70935.1]
GH105
  MUK51_17370 [UXD68955.1]
  MUK51_00095 [UXD69706.1]
  MUK51_00040 [UXD69695.1]
  MUK51_00130 [UXD69712.1]
GH106
  MUK51_00140 [UXD69714.1]
GH109
  MUK51_16030 [UXD68702.1]
  MUK51_13135 [UXD68159.1]
GH115
  MUK51_11860 [UXD67921.1]
GH123
  MUK51_20660 [UXD69573.1]
GH125
  MUK51_12870 [UXD68108.1]
GH130
  MUK51_05380 [UXD70719.1]
  MUK51_12145 [UXD67973.1]
GH144
  MUK51_08350 [UXD71295.1]
  MUK51_07960 [UXD71218.1]
GH146
  MUK51_20065 [UXD69459.1]
  MUK51_06425 [UXD70925.1]
GH147
  MUK51_12075 [UXD67959.1]
GH154
  MUK51_00055 [UXD69698.1]
  MUK51_00045 [UXD69696.1]
  MUK51_16615 [UXD68806.1]
GH158+GH16
  MUK51_09315 [UXD71480.1]
GH171
  MUK51_20540 [UXD69552.1]
  MUK51_19810 [UXD71789.1]
GH177
  MUK51_12685 [UXD68073.1]
  MUK51_11640 [UXD67882.1]
GT1
  MUK51_09550 [UXD71527.1]
GT2
  MUK51_19220 [UXD69299.1]
  MUK51_00595 [UXD69799.1]
  MUK51_11505 [UXD67855.1]
  MUK51_06740 [UXD70984.1]
  MUK51_06415 [UXD70923.1]
  MUK51_19235 [UXD69302.1]
  MUK51_11785 [UXD71764.1]
  MUK51_19200 [UXD69297.1]
  MUK51_19005 [UXD69258.1]
  MUK51_00590 [UXD69798.1]
  MUK51_00575 [UXD69795.1]
  MUK51_08620 [UXD71345.1]
  MUK51_16415 [UXD68769.1]
  MUK51_03160 [UXD70293.1]
  MUK51_19195 [UXD69296.1]
GT4
  MUK51_04935 [UXD70632.1]
  MUK51_06250 [UXD70891.1]
  MUK51_02565 [UXD70178.1]
  MUK51_00580 [UXD69796.1]
  MUK51_16095 [UXD68705.1]
  MUK51_19415 [UXD69336.1]
  MUK51_19360 [UXD69325.1]
  MUK51_08415 [UXD71307.1]
  MUK51_14990 (BshA) [UXD68504.1]
  MUK51_00610 [UXD69802.1]
  MUK51_19365 [UXD69326.1]
  MUK51_00605 [UXD69801.1]
  MUK51_11780 [UXD67907.1]
  MUK51_16085 [UXD68703.1]
  MUK51_19205 [UXD69298.1]
  MUK51_19465 [UXD69344.1]
  MUK51_00465 [UXD69774.1]
  MUK51_00600 [UXD69800.1]
  MUK51_19430 [UXD69339.1]
  MUK51_19335 [UXD69320.1]
  MUK51_05385 [UXD70720.1]
  MUK51_00585 [UXD69797.1]
GT5
  MUK51_11740 [UXD71763.1]
  MUK51_00205 (fragment) [UXD69727.1]
GT19
  MUK51_10435 (LpxB) [UXD71690.1]
GT20
  MUK51_08085 [UXD71243.1]
GT28
  MUK51_14260 (MurG) [UXD68371.1]
GT30
  MUK51_17085 [UXD68898.1]
GT51
  MUK51_20730 [UXD69586.1]
  MUK51_09925 [UXD71592.1]
  MUK51_15455 (MtgA) [UXD68592.1]
  MUK51_00220 [UXD69730.1]
GT71
  MUK51_05890 (fragment) [UXD70819.1]
GT119
  MUK51_03745 (RodA) [UXD70408.1]
  MUK51_14265 [UXD68372.1]
GT122
  MUK51_19350 [UXD69323.1]
GTnc
  MUK51_00615 [UXD69803.1]
  MUK51_15380 [UXD68579.1]
  MUK51_06280 [UXD70897.1]
  MUK51_17485 [UXD68978.1]
  MUK51_19340 [UXD69321.1]
  MUK51_05885 (fragment) [UXD70818.1]
PL10
  MUK51_17375 (PelA) [UXD68956.1]
PL11
  MUK51_00115 [UXD71792.1]
PL42
  MUK51_00050 [UXD69697.1]
CE2
  MUK51_12110 [UXD67966.1]
CE4
  MUK51_10700 [UXD67699.1]
CE6
  MUK51_09195 [UXD71456.1]
CE8
  MUK51_17355 [UXD68952.1]
  MUK51_17360 [UXD68953.1]
CE9
  MUK51_20510 (NagA) [UXD69546.1]
CE11
  MUK51_17235 [UXD68928.1]
CE12
  MUK51_00090 [UXD69705.1]
  MUK51_00125 [UXD69711.1]
  MUK51_00120 [UXD69710.1]
  MUK51_17405 [UXD68962.1]
CE14
  MUK51_06895 (Bshb1) [UXD71748.1]
CE20
  MUK51_17765 [UXD69032.1]
  MUK51_09240 [UXD71465.1]
CEnc
  MUK51_20565 [UXD69557.1]
CBM13
  MUK51_03075 [UXD70276.1]
CBM32
  MUK51_03375 (fragment) [UXD70335.1]
  MUK51_11165 [UXD67788.1]
  MUK51_16200 [UXD68726.1]
CBM48+CEnc
  MUK51_12975 [UXD68127.1]
CBM48+GH13
  MUK51_11745 (GlgB) [UXD67900.1]
CBM50+CBM50
  MUK51_10600 [UXD71720.1]
CBM98+CBM48+GH13
  MUK51_14665 [UXD68450.1]